A KEGG organism pathway
Organism: Kitasatospora setae (Prokaryotes > Bacteria > Actinomycetota > Kitasatospora)
Genes are placed on KEGG's reference pathway by orthology. The organism may not use every step.

Reaction sequence 1:
(1) 5-Phospho-alpha-D-ribose 1-diphosphate + L-Glutamine => 5-Phosphoribosylamine. 5-Phosphoribosylamine + Diphosphate + L-Glutamate <=> L-Glutamine + 5-Phospho-alpha-D-ribose 1-diphosphate + H2O (R01072, EC 2.4.2.14). Catalysed by amidophosphoribosyltransferase: purF (KSE_41570).
(2) 5-Phosphoribosylamine => 5'-Phosphoribosylglycinamide. ATP + 5-Phosphoribosylamine + Glycine <=> ADP + Orthophosphate + 5'-Phosphoribosylglycinamide (R04144, EC 6.3.4.13). Catalysed by phosphoribosylamine---glycine ligase: purD (KSE_38560).
(3) 5'-Phosphoribosylglycinamide => 5'-Phosphoribosyl-N-formylglycinamide. 10-Formyltetrahydrofolate + 5'-Phosphoribosylglycinamide <=> Tetrahydrofolate + 5'-Phosphoribosyl-N-formylglycinamide (R04325, EC 2.1.2.2). Catalysed by phosphoribosylglycinamide formyltransferase 1: purN2 (KSE_10990), purN1 (KSE_30600).
(4) 5'-Phosphoribosyl-N-formylglycinamide => 2-(Formamido)-N1-(5'-phosphoribosyl)acetamidine. ATP + 5'-Phosphoribosyl-N-formylglycinamide + L-Glutamine + H2O <=> ADP + Orthophosphate + 2-(Formamido)-N1-(5'-phosphoribosyl)acetamidine + L-Glutamate (R04463, EC 6.3.5.3). Catalysed by phosphoribosylformylglycinamidine synthase subunit PurS: purS (KSE_38470); phosphoribosylformylglycinamidine synthase subunit PurQ / glutaminase: purQ (KSE_38460); phosphoribosylformylglycinamidine synthase subunit PurL: purL (KSE_38450).
(5) 2-(Formamido)-N1-(5'-phosphoribosyl)acetamidine => Aminoimidazole ribotide. ATP + 2-(Formamido)-N1-(5'-phosphoribosyl)acetamidine <=> ADP + Orthophosphate + Aminoimidazole ribotide (R04208, EC 6.3.3.1). Catalysed by phosphoribosylformylglycinamidine cyclo-ligase: purM (KSE_41580).
(6) Aminoimidazole ribotide => 5-Carboxyamino-1-(5-phospho-D-ribosyl)imidazole. ATP + Aminoimidazole ribotide + HCO3- <=> ADP + Orthophosphate + 5-Carboxyamino-1-(5-phospho-D-ribosyl)imidazole (R07404, EC 6.3.4.18). Catalysed by 5-(carboxyamino)imidazole ribonucleotide synthase: purK (KSE_29630).
(7) 5-Carboxyamino-1-(5-phospho-D-ribosyl)imidazole <=> 1-(5-Phospho-D-ribosyl)-5-amino-4-imidazolecarboxylate (R07405, EC 5.4.99.18). Catalysed by 5-(carboxyamino)imidazole ribonucleotide mutase: purE (KSE_29620).
(8) 1-(5-Phospho-D-ribosyl)-5-amino-4-imidazolecarboxylate <=> 1-(5'-Phosphoribosyl)-5-amino-4-(N-succinocarboxamide)-imidazole. ATP + 1-(5-Phospho-D-ribosyl)-5-amino-4-imidazolecarboxylate + L-Aspartate <=> ADP + Orthophosphate + 1-(5'-Phosphoribosyl)-5-amino-4-(N-succinocarboxamide)-imidazole (R04591, EC 6.3.2.6). Catalysed by phosphoribosylaminoimidazole-succinocarboxamide synthase: purC (KSE_38530).
(9) 1-(5'-Phosphoribosyl)-5-amino-4-(N-succinocarboxamide)-imidazole <=> 1-(5'-Phosphoribosyl)-5-amino-4-imidazolecarboxamide. 1-(5'-Phosphoribosyl)-5-amino-4-(N-succinocarboxamide)-imidazole <=> Fumarate + 1-(5'-Phosphoribosyl)-5-amino-4-imidazolecarboxamide (R04559, EC 4.3.2.2). Catalysed by adenylosuccinate lyase: purB (KSE_68100).
(10) 1-(5'-Phosphoribosyl)-5-amino-4-imidazolecarboxamide => 1-(5'-Phosphoribosyl)-5-formamido-4-imidazolecarboxamide. 10-Formyltetrahydrofolate + 1-(5'-Phosphoribosyl)-5-amino-4-imidazolecarboxamide <=> Tetrahydrofolate + 1-(5'-Phosphoribosyl)-5-formamido-4-imidazolecarboxamide (R04560, EC 2.1.2.3). Catalysed by phosphoribosylaminoimidazolecarboxamide formyltransferase / IMP cyclohydrolase: purH (KSE_30590).
(11) 1-(5'-Phosphoribosyl)-5-formamido-4-imidazolecarboxamide <=> IMP. IMP + H2O <=> 1-(5'-Phosphoribosyl)-5-formamido-4-imidazolecarboxamide (R01127, EC 3.5.4.10). Catalysed by phosphoribosylaminoimidazolecarboxamide formyltransferase / IMP cyclohydrolase: purH.

Reaction sequence 2:
(1) IMP => Xanthosine 5'-phosphate. IMP + NAD+ + H2O <=> Xanthosine 5'-phosphate + NADH + H+ (R01130, EC 1.1.1.205). Catalysed by IMP dehydrogenase: KSE_31030, guaB1 (KSE_31040).
(2) Xanthosine 5'-phosphate => GMP. ATP + Xanthosine 5'-phosphate + Ammonia <=> AMP + Diphosphate + GMP (R01230, EC 6.3.5.2). Catalysed by GMP synthase (glutamine-hydrolysing): guaA (KSE_30960). Alternatively: ATP + Xanthosine 5'-phosphate + L-Glutamine + H2O <=> AMP + Diphosphate + GMP + L-Glutamate (R01231, EC 6.3.5.2). Catalysed by GMP synthase (glutamine-hydrolysing): guaA.
(3) GMP <=> GDP. ATP + GMP <=> ADP + GDP (R00332, EC 2.7.4.8). Catalysed by guanylate kinase: gmk (KSE_13860).
(4) GDP <=> GTP. ATP + GDP <=> ADP + GTP (R00330, EC 2.7.4.6). Catalysed by nucleoside-diphosphate kinase: ndk1 (KSE_26170), ndk2 (KSE_41990).

Reaction sequence 3:
(1) IMP => N6-(1,2-Dicarboxyethyl)-AMP. GTP + IMP + L-Aspartate <=> GDP + Orthophosphate + N6-(1,2-Dicarboxyethyl)-AMP (R01135, EC 6.3.4.4). Catalysed by adenylosuccinate synthase: purA (KSE_41550).
(2) N6-(1,2-Dicarboxyethyl)-AMP => AMP. N6-(1,2-Dicarboxyethyl)-AMP <=> Fumarate + AMP (R01083, EC 4.3.2.2). Catalysed by adenylosuccinate lyase: purB.
(3) AMP <=> ADP. ATP + AMP <=> 2 ADP (R00127, EC 2.7.4.3). Catalysed by adenylate kinase: adk (KSE_31410).
(4) ADP <=> ATP. ATP + NDP <=> ADP + Nucleoside triphosphate (R00331, EC 2.7.4.6). Catalysed by nucleoside-diphosphate kinase: ndk1, ndk2.

Reaction sequence 4:
(1) ADP => dADP. dADP + Thioredoxin disulfide + H2O <=> Thioredoxin + ADP (R02017, EC 1.17.4.1). Catalysed by ribonucleoside-diphosphate reductase alpha chain: nrdA (KSE_49280), nrdJ (KSE_53870); ribonucleoside-diphosphate reductase beta chain: nrdB (KSE_49270).
(2) dADP <=> dATP. ATP + dADP <=> ADP + dATP (R01137, EC 2.7.4.6). Catalysed by nucleoside-diphosphate kinase: ndk1, ndk2.
(3) New starting compound: GDP => dGDP. dGDP + Thioredoxin disulfide + H2O <=> GDP + Thioredoxin (R02019, EC 1.17.4.1). Catalysed by ribonucleoside-diphosphate reductase alpha chain: nrdA, nrdJ; ribonucleoside-diphosphate reductase beta chain: nrdB.
(4) dGDP <=> dGTP. ATP + dGDP <=> ADP + dGTP (R01857, EC 2.7.4.6). Catalysed by nucleoside-diphosphate kinase: ndk1, ndk2.
(5) New starting compound: CDP => dCDP. dCDP + Thioredoxin disulfide + H2O <=> Thioredoxin + CDP (R02024, EC 1.17.4.1). Catalysed by ribonucleoside-diphosphate reductase alpha chain: nrdA, nrdJ; ribonucleoside-diphosphate reductase beta chain: nrdB.
(6) dCDP => dCTP. ATP + dCDP <=> ADP + dCTP (R02326, EC 2.7.4.6). Catalysed by nucleoside-diphosphate kinase: ndk1, ndk2.
(7) New starting compound: UDP => dUDP. dUDP + Thioredoxin disulfide + H2O <=> Thioredoxin + UDP (R02018, EC 1.17.4.1). Catalysed by ribonucleoside-diphosphate reductase alpha chain: nrdA, nrdJ; ribonucleoside-diphosphate reductase beta chain: nrdB.
(8) dUDP => dUTP. ATP + dUDP <=> ADP + dUTP (R02331, EC 2.7.4.6). Catalysed by nucleoside-diphosphate kinase: ndk1, ndk2.

Reaction sequence 5 (genes listed for only part of it):
(1) Xanthine => Urate. Reaction R02103 or R02107. No gene is listed for this step.
(2) Urate => 5-Hydroxyisourate. Urate + Oxygen + H2O <=> 5-Hydroxyisourate + Hydrogen peroxide (R02106, EC 1.7.3.3). Catalysed by urate oxidase: KSE_63370.
(3) 5-Hydroxyisourate => 5-Hydroxy-2-oxo-4-ureido-2,5-dihydro-1H-imidazole-5-carboxylate. 5-Hydroxyisourate + H2O <=> 5-Hydroxy-2-oxo-4-ureido-2,5-dihydro-1H-imidazole-5-carboxylate (R06601, EC 3.5.2.17). Catalysed by 5-hydroxyisourate hydrolase: KSE_63380.
(4) 5-Hydroxy-2-oxo-4-ureido-2,5-dihydro-1H-imidazole-5-carboxylate => (S)-Allantoin. 5-Hydroxy-2-oxo-4-ureido-2,5-dihydro-1H-imidazole-5-carboxylate <=> (S)-Allantoin + CO2 (R06604, EC 4.1.1.97). Catalysed by 2-oxo-4-hydroxy-4-carboxy-5-ureidoimidazoline decarboxylase: KSE_30370, KSE_63390.
(5) (S)-Allantoin <=> Allantoate. (S)-Allantoin + H2O <=> Allantoate (R02425, EC 3.5.2.5). Catalysed by allantoinase: pucH (KSE_63450).
(6) Allantoate <=> Urea. Allantoate + H2O <=> (S)-Ureidoglycolate + Urea (R02422, EC 3.5.3.4). Catalysed by allantoicase: alc (KSE_63460).

Reaction sequence 6 (genes listed for only part of it):
(1) AMP => IMP. Reaction R00181. No gene is listed for this step.
(2) IMP => Inosine. IMP + H2O <=> Inosine + Orthophosphate (R01126, EC 3.1.3.5). Catalysed by 5'-nucleotidase: KSE_43570, KSE_74800; 5'-nucleotidase: KSE_27940; 5'-nucleotidase / UDP-sugar diphosphatase: KSE_05670.
(3) From the substrate of step 1: AMP => Adenosine. AMP + H2O <=> Adenosine + Orthophosphate (R00183, EC 3.1.3.5). Catalysed by 5'-nucleotidase: KSE_43570, KSE_74800; 5'-nucleotidase: KSE_27940; 5'-nucleotidase / UDP-sugar diphosphatase: KSE_05670.
(4) Adenosine => Inosine. Adenosine + H2O <=> Inosine + Ammonia (R01560, EC 3.5.4.4). Catalysed by adenosine deaminase: add2 (KSE_30210), add3 (KSE_32090), KSE_60820; purine-nucleoside/S-methyl-5'-thioadenosine phosphorylase / adenosine deaminase: KSE_21200.
(5) Inosine <=> Hypoxanthine. Inosine + Orthophosphate <=> Hypoxanthine + alpha-D-Ribose 1-phosphate (R01863, EC 2.4.2.1). Catalysed by purine-nucleoside phosphorylase: punA (KSE_29910); purine-nucleoside/S-methyl-5'-thioadenosine phosphorylase / adenosine deaminase: KSE_21200; purine/pyrimidine-nucleoside phosphorylase: KSE_03990.
(6) Hypoxanthine => Xanthine. Reaction R01768 or R01769. No gene is listed for this step.
(7) Xanthine => Urate. Reaction R02103 or R02107. No gene is listed for this step.

Reaction sequence 7 (genes listed for only part of it):
(1) GMP => Guanosine. GMP + H2O <=> Guanosine + Orthophosphate (R01227, EC 3.1.3.5). Catalysed by 5'-nucleotidase: KSE_43570, KSE_74800; 5'-nucleotidase: KSE_27940; 5'-nucleotidase / UDP-sugar diphosphatase: KSE_05670.
(2) Guanosine <=> Guanine. Guanosine + Orthophosphate <=> Guanine + alpha-D-Ribose 1-phosphate (R02147, EC 2.4.2.1). Catalysed by purine-nucleoside phosphorylase: punA; purine-nucleoside/S-methyl-5'-thioadenosine phosphorylase / adenosine deaminase: KSE_21200; purine/pyrimidine-nucleoside phosphorylase: KSE_03990.
(3) Guanine => Xanthine. Reaction R01676. No gene is listed for this step.
(4) Xanthine => Urate. Reaction R02103 or R02107. No gene is listed for this step.

Further reactions:
- D-Ribose 5-phosphate => 5-Phospho-alpha-D-ribose 1-diphosphate. ATP + D-Ribose 5-phosphate <=> AMP + 5-Phospho-alpha-D-ribose 1-diphosphate (R01049, EC 2.7.6.1). Catalysed by ribose-phosphate pyrophosphokinase: prsA (KSE_46410).
- 1-(5'-Phosphoribosyl)-5-amino-4-imidazolecarboxamide <=> 5-Amino-4-imidazolecarboxyamide. 1-(5'-Phosphoribosyl)-5-amino-4-imidazolecarboxamide + Diphosphate <=> 5-Amino-4-imidazolecarboxyamide + 5-Phospho-alpha-D-ribose 1-diphosphate (R04378, EC 2.4.2.7). Catalysed by adenine phosphoribosyltransferase: apt (KSE_14390).
- Hypoxanthine => IMP. IMP + Diphosphate <=> Hypoxanthine + 5-Phospho-alpha-D-ribose 1-diphosphate (R01132, EC 2.4.2.8). Catalysed by hypoxanthine phosphoribosyltransferase: hprT (KSE_43810).
- Adenine <=> Deoxyadenosine. Deoxyadenosine + Orthophosphate <=> Adenine + 2-Deoxy-D-ribose 1-phosphate (R02557, EC 2.4.2.1). Catalysed by purine-nucleoside phosphorylase: punA.
- dAMP <=> dADP. ATP + dAMP <=> ADP + dADP (R01547, EC 2.7.4.3). Catalysed by adenylate kinase: adk.
- dAMP <=> Deoxyadenosine. dAMP + H2O <=> Deoxyadenosine + Orthophosphate (R02088, EC 3.1.3.5). Catalysed by 5'-nucleotidase: KSE_43570, KSE_74800; 5'-nucleotidase: KSE_27940; 5'-nucleotidase / UDP-sugar diphosphatase: KSE_05670.
- Deoxyadenosine => Deoxyinosine. Deoxyadenosine + H2O <=> Deoxyinosine + Ammonia (R02556, EC 3.5.4.4). Catalysed by adenosine deaminase: add2, add3, KSE_60820.
- Deoxyinosine <=> Hypoxanthine. Deoxyinosine + Orthophosphate <=> Hypoxanthine + 2-Deoxy-D-ribose 1-phosphate (R02748, EC 2.4.2.1). Catalysed by purine-nucleoside phosphorylase: punA.
- AMP <=> Adenine. AMP + Diphosphate <=> Adenine + 5-Phospho-alpha-D-ribose 1-diphosphate (R00190, EC 2.4.2.7). Catalysed by adenine phosphoribosyltransferase: apt.
- Adenosine <=> AMP. ATP + Adenosine <=> ADP + AMP (R00185, EC 2.7.1.20). Catalysed by adenosine kinase: adoK1 (KSE_21980), adoK2 (KSE_71000).
- Adenosine <=> Adenine. Adenosine + Orthophosphate <=> Adenine + alpha-D-Ribose 1-phosphate (R01561, EC 2.4.2.1). Catalysed by purine-nucleoside phosphorylase: punA; purine-nucleoside/S-methyl-5'-thioadenosine phosphorylase / adenosine deaminase: KSE_21200; purine/pyrimidine-nucleoside phosphorylase: KSE_03990.
- Xanthine => Xanthosine 5'-phosphate. Xanthosine 5'-phosphate + Diphosphate <=> Xanthine + 5-Phospho-alpha-D-ribose 1-diphosphate (R02142, EC 2.4.2.8). Catalysed by hypoxanthine phosphoribosyltransferase: hprT.
- Xanthosine 5'-phosphate => Xanthosine. Xanthosine 5'-phosphate + H2O <=> Xanthosine + Orthophosphate (R02719, EC 3.1.3.5). Catalysed by 5'-nucleotidase: KSE_43570, KSE_74800; 5'-nucleotidase: KSE_27940; 5'-nucleotidase / UDP-sugar diphosphatase: KSE_05670.
- Xanthosine <=> Xanthine. Xanthosine + Orthophosphate <=> Xanthine + alpha-D-Ribose 1-phosphate (R02297, EC 2.4.2.1). Catalysed by purine-nucleoside phosphorylase: punA; purine/pyrimidine-nucleoside phosphorylase: KSE_03990.
- Urea => HCO3- + Ammonia. Urea + 2 H2O <=> HCO3- + 2 Ammonia (R13420, EC 3.5.1.5). Catalysed by urease subunit alpha: ureC2 (KSE_19620), ureC1 (KSE_63560); urease subunit beta: ureB (KSE_63550); urease subunit gamma: ureA (KSE_63530); urease subunit gamma/beta: KSE_19610.
- ADP => P1,P4-Bis(5'-adenosyl)tetraphosphate. ADP + ATP <=> Orthophosphate + P1,P4-Bis(5'-adenosyl)tetraphosphate (R00126, EC 2.7.7.53). Catalysed by ATP adenylyltransferase: KSE_14570.
- ATP => 3',5'-Cyclic AMP. ATP <=> 3',5'-Cyclic AMP + Diphosphate (R00089, EC 4.6.1.1). Catalysed by adenylate cyclase: cya (KSE_29760); adenylate cyclase, class 2: KSE_63800.
- GMP => IMP. IMP + Ammonia + NADP+ <=> GMP + NADPH + H+ (R01134, EC 1.7.1.7). Catalysed by GMP reductase: guaB2 (KSE_13430).
- Guanine => GMP. GMP + Diphosphate <=> Guanine + 5-Phospho-alpha-D-ribose 1-diphosphate (R01229, EC 2.4.2.8). Catalysed by hypoxanthine phosphoribosyltransferase: hprT.
- dGTP => dGMP. dGTP + H2O <=> dGMP + Diphosphate (R01855, EC 3.6.1.-). Catalysed by XTP/dITP diphosphohydrolase: KSE_28150.
- dGMP <=> Deoxyguanosine. dGMP + H2O <=> Deoxyguanosine + Orthophosphate (R01968, EC 3.1.3.5). Catalysed by 5'-nucleotidase: KSE_43570, KSE_74800; 5'-nucleotidase: KSE_27940; 5'-nucleotidase / UDP-sugar diphosphatase: KSE_05670.
- dGMP <=> dGDP. ATP + dGMP <=> ADP + dGDP (R02090, EC 2.7.4.8). Catalysed by guanylate kinase: gmk.
- N6-Succino-2-amino-2'-deoxyadenylate => dZMP. N6-Succino-2-amino-2'-deoxyadenylate <=> dZMP + Fumarate (R12851, EC 4.3.2.2). Catalysed by adenylosuccinate lyase: purB.
- dZMP => dZDP. dZMP + ATP <=> dZDP + ADP (R12852, EC 2.7.4.8). Catalysed by guanylate kinase: gmk.
- dZDP => dZTP. dZDP + ATP <=> dZTP + ADP (R12853, EC 2.7.4.6). Catalysed by nucleoside-diphosphate kinase: ndk1, ndk2.
- Deoxyguanosine <=> Guanine. Deoxyguanosine + Orthophosphate <=> Guanine + 2-Deoxy-D-ribose 1-phosphate (R01969, EC 2.4.2.1). Catalysed by purine-nucleoside phosphorylase: punA.
- dGTP => Deoxyguanosine. dGTP + H2O <=> Deoxyguanosine + Triphosphate (R01856, EC 3.1.5.1). Catalysed by dGTPase: dgt (KSE_25160).
- GTP => Guanosine 3'-diphosphate 5'-triphosphate. ATP + GTP <=> AMP + Guanosine 3'-diphosphate 5'-triphosphate (R00429, EC 2.7.6.5). Catalysed by GTP diphosphokinase / guanosine-3',5'-bis(diphosphate) 3'-diphosphatase: relA (KSE_14380), rsh (KSE_53760).
- Guanosine 3'-diphosphate 5'-triphosphate <=> Guanosine 3',5'-bis(diphosphate). Guanosine 3'-diphosphate 5'-triphosphate + H2O <=> Guanosine 3',5'-bis(diphosphate) + Orthophosphate (R03409, EC 3.6.1.11, 3.6.1.40). Catalysed by exopolyphosphatase / guanosine-5'-triphosphate,3'-diphosphate pyrophosphatase: KSE_33890, KSE_46780.
- Guanosine 3',5'-bis(diphosphate) <=> GDP. Guanosine 3',5'-bis(diphosphate) + H2O <=> GDP + Diphosphate (R00336, EC 3.1.7.2). Catalysed by GTP diphosphokinase / guanosine-3',5'-bis(diphosphate) 3'-diphosphatase: relA, rsh.
- GTP => 3',5'-Cyclic GMP. GTP <=> 3',5'-Cyclic GMP + Diphosphate (R00434, EC 4.6.1.1). Catalysed by adenylate cyclase: cya; adenylate cyclase, class 2: KSE_63800.
- IDP <=> ITP. ATP + IDP <=> ADP + ITP (R00722, EC 2.7.4.6). Catalysed by nucleoside-diphosphate kinase: ndk1, ndk2.
- ITP => IMP. ITP + H2O <=> IMP + Diphosphate (R00720, EC 3.6.1.66). Catalysed by XTP/dITP diphosphohydrolase: KSE_28150.
- alpha-D-Ribose 1-phosphate <=> D-Ribose 5-phosphate (R01057, EC 5.4.2.2). Catalysed by phosphoglucomutase: pgm2 (KSE_60870).
- XTP => Xanthosine 5'-phosphate. XTP + H2O <=> Xanthosine 5'-phosphate + Diphosphate (R02720, EC 3.6.1.66). Catalysed by XTP/dITP diphosphohydrolase: KSE_28150.
- dIDP <=> dITP. ATP + dIDP <=> ADP + dITP (R03530, EC 2.7.4.6). Catalysed by nucleoside-diphosphate kinase: ndk1, ndk2.
- dITP => 2'-Deoxyinosine 5'-phosphate. dITP + H2O <=> 2'-Deoxyinosine 5'-phosphate + Diphosphate (R03531, EC 3.6.1.66). Catalysed by XTP/dITP diphosphohydrolase: KSE_28150.
- 2',3'-Cyclic AMP => 3'-AMP. 2',3'-Cyclic AMP + H2O <=> 3'-AMP (R03537, EC 3.1.4.16). Catalysed by 2',3'-cyclic-nucleotide 2'-phosphodiesterase / 3'-nucleotidase: cpdB (KSE_20370).
- 3'-AMP => Adenosine. 3'-AMP + H2O <=> Adenosine + Orthophosphate (R01562, EC 3.1.3.6). Catalysed by 2',3'-cyclic-nucleotide 2'-phosphodiesterase / 3'-nucleotidase: cpdB.
- 2',3'-Cyclic GMP => Guanosine 3'-phosphate. 2',3'-Cyclic GMP + H2O <=> Guanosine 3'-phosphate (R05135, EC 3.1.4.16). Catalysed by 2',3'-cyclic-nucleotide 2'-phosphodiesterase / 3'-nucleotidase: cpdB.
- Guanosine 3'-phosphate => Guanosine. Guanosine 3'-phosphate + H2O <=> Guanosine + Orthophosphate (R02148, EC 3.1.3.6). Catalysed by 2',3'-cyclic-nucleotide 2'-phosphodiesterase / 3'-nucleotidase: cpdB.
- Sulfate => Adenylyl sulfate. ATP + Sulfate <=> Diphosphate + Adenylyl sulfate (R00529, EC 2.7.7.4). Catalysed by sulfate adenylyltransferase subunit 1: cysN (KSE_19840); sulfate adenylyltransferase subunit 2: cysD (KSE_19850).
- Adenylyl sulfate => 3'-Phosphoadenylyl sulfate. ATP + Adenylyl sulfate <=> ADP + 3'-Phosphoadenylyl sulfate (R00509, EC 2.7.1.25). Catalysed by adenylylsulfate kinase: cysC (KSE_19860).
- Adenylyl sulfate => P1,P4-Bis(5'-adenosyl)tetraphosphate. Adenylyl sulfate + ATP <=> Sulfate + P1,P4-Bis(5'-adenosyl)tetraphosphate (R01618, EC 2.7.7.53). Catalysed by ATP adenylyltransferase: KSE_14570.

The pathway described above: Purine metabolism - Kitasatospora setae
KEGG pathway ksk00230
Class: Metabolism > Nucleotide metabolism

Modules complete in this genome:
- De novo purine biosynthesis, PRPP + glutamine => IMP (M00048)
- Adenine ribonucleotide biosynthesis, IMP => ADP,ATP (M00049)
- Guanine ribonucleotide biosynthesis, IMP => GDP,GTP (M00050)
- Deoxyribonucleotide biosynthesis, ADP/GDP/CDP/UDP => dATP/dGTP/dCTP/dUTP (M00053)
- PRPP biosynthesis, ribose-5P => PRPP (M00005)
